A KEGG organism pathway
Organism: Kwoniella mangroviensis (Eukaryotes > Fungi > Basidiomycetes > Tremellomycetes)
Projected from a reference pathway through KEGG orthologs, so not all of it need apply to this organism.

Reaction sequence 1:
1. Acetyl-[acyl-carrier protein] + Malonyl-[acyl-carrier protein] => Acetoacetyl-[acp]. Acetyl-[acyl-carrier protein] + Malonyl-[acyl-carrier protein] <=> Acetoacetyl-[acp] + CO2 + Acyl-carrier protein (R04355, EC 2.3.1.86). Catalysed by fatty acid synthase subunit alpha, fungi type: I203_104665 (30160202).
2. Acetoacetyl-[acp] <=> (3R)-3-Hydroxybutanoyl-[acyl-carrier protein]. (3R)-3-Hydroxybutanoyl-[acyl-carrier protein] + NADP+ <=> Acetoacetyl-[acp] + NADPH + H+ (R04533, EC 2.3.1.86). Catalysed by fatty acid synthase subunit alpha, fungi type: I203_104665.
3. (3R)-3-Hydroxybutanoyl-[acyl-carrier protein] <=> But-2-enoyl-[acyl-carrier protein]. (3R)-3-Hydroxybutanoyl-[acyl-carrier protein] <=> But-2-enoyl-[acyl-carrier protein] + H2O (R04428, EC 2.3.1.86). Catalysed by fatty acid synthase subunit beta, fungi type: I203_104664 (30160203).
4. But-2-enoyl-[acyl-carrier protein] <=> Butyryl-[acp]. Butyryl-[acp] + NADP+ <=> But-2-enoyl-[acyl-carrier protein] + NADPH + H+ (R04430, EC 2.3.1.86). Catalysed by fatty acid synthase subunit beta, fungi type: I203_104664.
5. Butyryl-[acp] + Malonyl-[acyl-carrier protein] => 3-Oxohexanoyl-[acp]. Butyryl-[acp] + Malonyl-[acyl-carrier protein] <=> 3-Oxohexanoyl-[acp] + CO2 + Acyl-carrier protein (R04952, EC 2.3.1.86). Catalysed by fatty acid synthase subunit alpha, fungi type: I203_104665.
6. 3-Oxohexanoyl-[acp] <=> (3R)-3-Hydroxyhexanoyl-[acyl-carrier protein]. (3R)-3-Hydroxyhexanoyl-[acyl-carrier protein] + NADP+ <=> 3-Oxohexanoyl-[acp] + NADPH + H+ (R04953, EC 2.3.1.86). Catalysed by fatty acid synthase subunit alpha, fungi type: I203_104665.
7. (3R)-3-Hydroxyhexanoyl-[acyl-carrier protein] <=> trans-Hex-2-enoyl-[acp]. (3R)-3-Hydroxyhexanoyl-[acyl-carrier protein] <=> trans-Hex-2-enoyl-[acp] + H2O (R04954, EC 2.3.1.86). Catalysed by fatty acid synthase subunit beta, fungi type: I203_104664.
8. trans-Hex-2-enoyl-[acp] <=> Hexanoyl-[acp]. Hexanoyl-[acp] + NADP+ <=> trans-Hex-2-enoyl-[acp] + NADPH + H+ (R04956, EC 2.3.1.86). Catalysed by fatty acid synthase subunit beta, fungi type: I203_104664.
9. Hexanoyl-[acp] + Malonyl-[acyl-carrier protein] => 3-Oxooctanoyl-[acp]. Hexanoyl-[acp] + Malonyl-[acyl-carrier protein] <=> 3-Oxooctanoyl-[acp] + CO2 + Acyl-carrier protein (R04957, EC 2.3.1.86). Catalysed by fatty acid synthase subunit alpha, fungi type: I203_104665.
10. 3-Oxooctanoyl-[acp] <=> (3R)-3-Hydroxyoctanoyl-[acyl-carrier protein]. (3R)-3-Hydroxyoctanoyl-[acyl-carrier protein] + NADP+ <=> 3-Oxooctanoyl-[acp] + NADPH + H+ (R04536, EC 2.3.1.86). Catalysed by fatty acid synthase subunit alpha, fungi type: I203_104665.
11. (3R)-3-Hydroxyoctanoyl-[acyl-carrier protein] <=> trans-Oct-2-enoyl-[acp]. (3R)-3-Hydroxyoctanoyl-[acyl-carrier protein] <=> trans-Oct-2-enoyl-[acp] + H2O (R04537, EC 2.3.1.86). Catalysed by fatty acid synthase subunit beta, fungi type: I203_104664.
12. trans-Oct-2-enoyl-[acp] <=> Octanoyl-[acp]. Octanoyl-[acp] + NADP+ <=> trans-Oct-2-enoyl-[acp] + NADPH + H+ (R04959, EC 2.3.1.86). Catalysed by fatty acid synthase subunit beta, fungi type: I203_104664.
13. Octanoyl-[acp] + Malonyl-[acyl-carrier protein] => 3-Oxodecanoyl-[acp]. Octanoyl-[acp] + Malonyl-[acyl-carrier protein] <=> 3-Oxodecanoyl-[acp] + CO2 + Acyl-carrier protein (R04960, EC 2.3.1.86). Catalysed by fatty acid synthase subunit alpha, fungi type: I203_104665.
14. 3-Oxodecanoyl-[acp] <=> (3R)-3-Hydroxydecanoyl-[acyl-carrier protein]. (3R)-3-Hydroxydecanoyl-[acyl-carrier protein] + NADP+ <=> 3-Oxodecanoyl-[acp] + NADPH (R04534, EC 2.3.1.86). Catalysed by fatty acid synthase subunit alpha, fungi type: I203_104665.
15. (3R)-3-Hydroxydecanoyl-[acyl-carrier protein] <=> trans-Dec-2-enoyl-[acp]. (3R)-3-Hydroxydecanoyl-[acyl-carrier protein] <=> trans-Dec-2-enoyl-[acp] + H2O (R04535, EC 2.3.1.86). Catalysed by fatty acid synthase subunit beta, fungi type: I203_104664.
16. trans-Dec-2-enoyl-[acp] <=> Decanoyl-[acp]. Decanoyl-[acp] + NADP+ <=> trans-Dec-2-enoyl-[acp] + NADPH + H+ (R04962, EC 2.3.1.86). Catalysed by fatty acid synthase subunit beta, fungi type: I203_104664.
17. Decanoyl-[acp] + Malonyl-[acyl-carrier protein] => 3-Oxododecanoyl-[acp]. Decanoyl-[acp] + Malonyl-[acyl-carrier protein] <=> 3-Oxododecanoyl-[acp] + CO2 + Acyl-carrier protein (R04963, EC 2.3.1.86). Catalysed by fatty acid synthase subunit alpha, fungi type: I203_104665.
18. 3-Oxododecanoyl-[acp] <=> (3R)-3-Hydroxydodecanoyl-[acyl-carrier protein]. (3R)-3-Hydroxydodecanoyl-[acyl-carrier protein] + NADP+ <=> 3-Oxododecanoyl-[acp] + NADPH + H+ (R04964, EC 2.3.1.86). Catalysed by fatty acid synthase subunit alpha, fungi type: I203_104665.
19. (3R)-3-Hydroxydodecanoyl-[acyl-carrier protein] <=> trans-Dodec-2-enoyl-[acp]. (3R)-3-Hydroxydodecanoyl-[acyl-carrier protein] <=> trans-Dodec-2-enoyl-[acp] + H2O (R04965, EC 2.3.1.86). Catalysed by fatty acid synthase subunit beta, fungi type: I203_104664.
20. trans-Dodec-2-enoyl-[acp] <=> Dodecanoyl-[acyl-carrier protein]. Dodecanoyl-[acyl-carrier protein] + NADP+ <=> trans-Dodec-2-enoyl-[acp] + NADPH + H+ (R04725, EC 2.3.1.86). Catalysed by fatty acid synthase subunit beta, fungi type: I203_104664.
21. Dodecanoyl-[acyl-carrier protein] + Malonyl-[acyl-carrier protein] => 3-Oxotetradecanoyl-[acp]. Dodecanoyl-[acyl-carrier protein] + Malonyl-[acyl-carrier protein] <=> 3-Oxotetradecanoyl-[acp] + CO2 + Acyl-carrier protein (R04726, EC 2.3.1.86). Catalysed by fatty acid synthase subunit alpha, fungi type: I203_104665.
22. 3-Oxotetradecanoyl-[acp] <=> (3R)-3-Hydroxytetradecanoyl-[acyl-carrier protein]. (3R)-3-Hydroxytetradecanoyl-[acyl-carrier protein] + NADP+ <=> 3-Oxotetradecanoyl-[acp] + NADPH + H+ (R04566, EC 2.3.1.86). Catalysed by fatty acid synthase subunit alpha, fungi type: I203_104665.
23. (3R)-3-Hydroxytetradecanoyl-[acyl-carrier protein] <=> trans-Tetradec-2-enoyl-[acp]. (3R)-3-Hydroxytetradecanoyl-[acyl-carrier protein] <=> trans-Tetradec-2-enoyl-[acp] + H2O (R04568, EC 2.3.1.86). Catalysed by fatty acid synthase subunit beta, fungi type: I203_104664.
24. trans-Tetradec-2-enoyl-[acp] <=> Tetradecanoyl-[acp]. Tetradecanoyl-[acp] + NADP+ <=> trans-Tetradec-2-enoyl-[acp] + NADPH + H+ (R04967, EC 2.3.1.86). Catalysed by fatty acid synthase subunit beta, fungi type: I203_104664.
25. Tetradecanoyl-[acp] + Malonyl-[acyl-carrier protein] => 3-Oxohexadecanoyl-[acp]. Tetradecanoyl-[acp] + Malonyl-[acyl-carrier protein] <=> 3-Oxohexadecanoyl-[acp] + CO2 + Acyl-carrier protein (R04968, EC 2.3.1.86). Catalysed by fatty acid synthase subunit alpha, fungi type: I203_104665.
26. 3-Oxohexadecanoyl-[acp] <=> (3R)-3-Hydroxypalmitoyl-[acyl-carrier protein]. (3R)-3-Hydroxypalmitoyl-[acyl-carrier protein] + NADP+ <=> 3-Oxohexadecanoyl-[acp] + NADPH + H+ (R04543, EC 2.3.1.86). Catalysed by fatty acid synthase subunit alpha, fungi type: I203_104665.
27. (3R)-3-Hydroxypalmitoyl-[acyl-carrier protein] <=> trans-Hexadec-2-enoyl-[acp]. (3R)-3-Hydroxypalmitoyl-[acyl-carrier protein] <=> trans-Hexadec-2-enoyl-[acp] + H2O (R04544, EC 2.3.1.86). Catalysed by fatty acid synthase subunit beta, fungi type: I203_104664.
28. trans-Hexadec-2-enoyl-[acp] <=> Hexadecanoyl-[acp]. Hexadecanoyl-[acp] + NADP+ <=> trans-Hexadec-2-enoyl-[acp] + NADPH + H+ (R04970, EC 2.3.1.86). Catalysed by fatty acid synthase subunit beta, fungi type: I203_104664.

Reaction sequence 2:
1. Acetyl-CoA <=> Malonyl-CoA. ATP + Acetyl-CoA + HCO3- <=> ADP + Orthophosphate + Malonyl-CoA (R00742, EC 6.4.1.2). Catalysed by acetyl-CoA carboxylase / biotin carboxylase 1: I203_100158 (30167876).
2. Malonyl-CoA => Malonyl-[acyl-carrier protein]. Malonyl-CoA + Acyl-carrier protein <=> CoA + Malonyl-[acyl-carrier protein] (R01626, EC 2.3.1.86). Catalysed by fatty acid synthase subunit beta, fungi type: I203_104664.
3. From the substrate of step 1: Acetyl-CoA => Acetyl-[acyl-carrier protein]. Acetyl-CoA + Acyl-carrier protein <=> CoA + Acetyl-[acyl-carrier protein] (R01624, EC 2.3.1.86). Catalysed by fatty acid synthase subunit beta, fungi type: I203_104664.
4. Acetyl-[acyl-carrier protein] + Malonyl-[acyl-carrier protein] => Acetoacetyl-[acp]. Reaction R04355 (I203_104665), as in step 1 of reaction sequence 1.

Further reactions:
Hexadecanoic acid => Palmitoyl-CoA. ATP + Hexadecanoic acid + CoA <=> AMP + Palmitoyl-CoA + Diphosphate (R01280, EC 6.2.1.3). Catalysed by long-chain-fatty-acid---CoA ligase: I203_103794 (30163926), I203_101676 (30167055), I203_106464 (30167553).
trans-2,3-Dehydroacyl-[acyl-carrier protein] <=> Acyl-[acyl-carrier protein]. Acyl-[acyl-carrier protein] + NADP+ <=> trans-2,3-Dehydroacyl-[acyl-carrier protein] + NADPH + H+ (R01404, EC 1.3.1.10, 1.3.1.104). Catalysed by fatty acid synthase subunit beta, fungi type: I203_104664.
Hexadecanoyl-[acp] => Palmitoyl-CoA. Hexadecanoyl-[acp] + CoA <=> Palmitoyl-CoA + Acyl-carrier protein (R10700, EC 2.3.1.86). Catalysed by fatty acid synthase subunit beta, fungi type: I203_104664.
Long-chain fatty acid => Long-chain acyl-CoA. ATP + Long-chain fatty acid + CoA <=> AMP + Diphosphate + Long-chain acyl-CoA (R00390, EC 6.2.1.3). Catalysed by long-chain-fatty-acid---CoA ligase: I203_103794, I203_101676, I203_106464.
Malonyl-CoA + Acetyl-CoA => Long-chain acyl-CoA. Acetyl-CoA + n Malonyl-CoA + 2n NADPH + 4n H+ <=> Long-chain acyl-CoA + n CoA + n CO2 + 2n NADP+ + n H2O (R05190, EC 2.3.1.86). Catalysed by fatty acid synthase subunit alpha, fungi type: I203_104665; fatty acid synthase subunit beta, fungi type: I203_104664.
Malonate => Malonyl-CoA. ATP + Malonate + CoA <=> AMP + Diphosphate + Malonyl-CoA (R12300, EC 6.2.1.76, 6.2.1.-). Catalysed by malonyl-CoA/methylmalonyl-CoA synthetase: I203_106524 (30166793).

This pathway is Fatty acid biosynthesis - Kwoniella mangroviensis.
KEGG pathway kmg00061
Class: Metabolism > Lipid metabolism

Modules complete in this genome:
beta-Oxidation, acyl-CoA synthesis (M00086)
Fatty acid biosynthesis, initiation (M00082)
Fatty acid biosynthesis, elongation (M00083)
